A KEGG organism pathway
Organism: Candidatus Midichloria mitochondrii (Prokaryotes > Bacteria > Alphaproteobacteria > Midichloria)
Derived from the reference map by orthology, which does not show that the pathway is active here.

## Reactions
* Stearoyl-CoA => Oleoyl-CoA. Stearoyl-CoA + 2 Ferrocytochrome b5 + Oxygen + 2 H+ <=> Oleoyl-CoA + 2 Ferricytochrome b5 + 2 H2O (R02222, EC 1.14.19.1). Catalysed by stearoyl-CoA desaturase (Delta-9 desaturase): midi_00402.
* Palmitoyl-CoA => Palmitoleoyl-CoA. Palmitoyl-CoA + 2 Ferrocytochrome b5 + Oxygen + 2 H+ <=> Palmitoleoyl-CoA + 2 Ferricytochrome b5 + 2 H2O (R12173, EC 1.14.19.1). Catalysed by stearoyl-CoA desaturase (Delta-9 desaturase): midi_00402.

Name of this pathway: Biosynthesis of unsaturated fatty acids - Candidatus Midichloria mitochondrii
KEGG pathway mmn01040
Class: Metabolism > Lipid metabolism
